A KEGG organism pathway
Organism: Caproiciproducens sp. NJN-50 (Prokaryotes > Bacteria > Clostridia > Caproiciproducens)
The steps and any description are KEGG's general ones. This genome's genes are matched to them by orthology.
Only part of this genome's gene assignments is listed here.

## Reaction sequence 1
Step 1: Acetyl-[acyl-carrier protein] + Malonyl-[acyl-carrier protein] => Acetoacetyl-[acp]. Acetyl-[acyl-carrier protein] + Malonyl-[acyl-carrier protein] <=> Acetoacetyl-[acp] + CO2 + Acyl-carrier protein (R04355, EC 2.3.1.179). Catalysed by 3-oxoacyl-[acyl-carrier-protein] synthase II: fabF (EQM14_05955).
Step 2: Acetoacetyl-[acp] <=> (3R)-3-Hydroxybutanoyl-[acyl-carrier protein]. (3R)-3-Hydroxybutanoyl-[acyl-carrier protein] + NADP+ <=> Acetoacetyl-[acp] + NADPH + H+ (R04533, EC 1.1.1.100). Catalysed by 3-oxoacyl-[acyl-carrier protein] reductase: EQM14_03080, EQM14_03095, fabG (EQM14_05945), EQM14_13700, EQM14_15420.
Step 3: (3R)-3-Hydroxybutanoyl-[acyl-carrier protein] <=> But-2-enoyl-[acyl-carrier protein]. (3R)-3-Hydroxybutanoyl-[acyl-carrier protein] <=> But-2-enoyl-[acyl-carrier protein] + H2O (R04428, EC 4.2.1.59). Catalysed by 3-hydroxyacyl-[acyl-carrier-protein] dehydratase: EQM14_05965, EQM14_09990.
Step 4: But-2-enoyl-[acyl-carrier protein] <=> Butyryl-[acp]. Butyryl-[acp] + NAD+ <=> But-2-enoyl-[acyl-carrier protein] + NADH + H+ (R04429, EC 1.3.1.9). Catalysed by enoyl-[acyl-carrier protein] reductase II: EQM14_05935.
Step 5: Butyryl-[acp] + Malonyl-[acyl-carrier protein] => 3-Oxohexanoyl-[acp]. Butyryl-[acp] + Malonyl-[acyl-carrier protein] <=> 3-Oxohexanoyl-[acp] + CO2 + Acyl-carrier protein (R04952, EC 2.3.1.179). Catalysed by 3-oxoacyl-[acyl-carrier-protein] synthase II: fabF.
Step 6: 3-Oxohexanoyl-[acp] <=> (3R)-3-Hydroxyhexanoyl-[acyl-carrier protein]. (3R)-3-Hydroxyhexanoyl-[acyl-carrier protein] + NADP+ <=> 3-Oxohexanoyl-[acp] + NADPH + H+ (R04953, EC 1.1.1.100). Catalysed by 3-oxoacyl-[acyl-carrier protein] reductase: EQM14_03080, EQM14_03095, fabG, EQM14_13700, EQM14_15420.
Step 7: (3R)-3-Hydroxyhexanoyl-[acyl-carrier protein] <=> trans-Hex-2-enoyl-[acp]. (3R)-3-Hydroxyhexanoyl-[acyl-carrier protein] <=> trans-Hex-2-enoyl-[acp] + H2O (R04954, EC 4.2.1.59). Catalysed by 3-hydroxyacyl-[acyl-carrier-protein] dehydratase: EQM14_05965, EQM14_09990.
Step 8: trans-Hex-2-enoyl-[acp] <=> Hexanoyl-[acp]. Hexanoyl-[acp] + NAD+ <=> trans-Hex-2-enoyl-[acp] + NADH + H+ (R04955, EC 1.3.1.9). Catalysed by enoyl-[acyl-carrier protein] reductase II: EQM14_05935.
Step 9: Hexanoyl-[acp] + Malonyl-[acyl-carrier protein] => 3-Oxooctanoyl-[acp]. Hexanoyl-[acp] + Malonyl-[acyl-carrier protein] <=> 3-Oxooctanoyl-[acp] + CO2 + Acyl-carrier protein (R04957, EC 2.3.1.179). Catalysed by 3-oxoacyl-[acyl-carrier-protein] synthase II: fabF.
Step 10: 3-Oxooctanoyl-[acp] <=> (3R)-3-Hydroxyoctanoyl-[acyl-carrier protein]. (3R)-3-Hydroxyoctanoyl-[acyl-carrier protein] + NADP+ <=> 3-Oxooctanoyl-[acp] + NADPH + H+ (R04536, EC 1.1.1.100). Catalysed by 3-oxoacyl-[acyl-carrier protein] reductase: EQM14_03080, EQM14_03095, fabG, EQM14_13700, EQM14_15420.
Step 11: (3R)-3-Hydroxyoctanoyl-[acyl-carrier protein] <=> trans-Oct-2-enoyl-[acp]. (3R)-3-Hydroxyoctanoyl-[acyl-carrier protein] <=> trans-Oct-2-enoyl-[acp] + H2O (R04537, EC 4.2.1.59). Catalysed by 3-hydroxyacyl-[acyl-carrier-protein] dehydratase: EQM14_05965, EQM14_09990.
Step 12: trans-Oct-2-enoyl-[acp] <=> Octanoyl-[acp]. Octanoyl-[acp] + NAD+ <=> trans-Oct-2-enoyl-[acp] + NADH + H+ (R04958, EC 1.3.1.9). Catalysed by enoyl-[acyl-carrier protein] reductase II: EQM14_05935.
Step 13: Octanoyl-[acp] + Malonyl-[acyl-carrier protein] => 3-Oxodecanoyl-[acp]. Octanoyl-[acp] + Malonyl-[acyl-carrier protein] <=> 3-Oxodecanoyl-[acp] + CO2 + Acyl-carrier protein (R04960, EC 2.3.1.179). Catalysed by 3-oxoacyl-[acyl-carrier-protein] synthase II: fabF.
Step 14: 3-Oxodecanoyl-[acp] <=> (3R)-3-Hydroxydecanoyl-[acyl-carrier protein]. (3R)-3-Hydroxydecanoyl-[acyl-carrier protein] + NADP+ <=> 3-Oxodecanoyl-[acp] + NADPH (R04534, EC 1.1.1.100). Catalysed by 3-oxoacyl-[acyl-carrier protein] reductase: EQM14_03080, EQM14_03095, fabG, EQM14_13700, EQM14_15420.
Step 15: (3R)-3-Hydroxydecanoyl-[acyl-carrier protein] <=> trans-Dec-2-enoyl-[acp]. (3R)-3-Hydroxydecanoyl-[acyl-carrier protein] <=> trans-Dec-2-enoyl-[acp] + H2O (R04535, EC 4.2.1.59). Catalysed by 3-hydroxyacyl-[acyl-carrier-protein] dehydratase: EQM14_05965, EQM14_09990.
Step 16: trans-Dec-2-enoyl-[acp] <=> Decanoyl-[acp]. Decanoyl-[acp] + NAD+ <=> trans-Dec-2-enoyl-[acp] + NADH + H+ (R04961, EC 1.3.1.9). Catalysed by enoyl-[acyl-carrier protein] reductase II: EQM14_05935.
Step 17: Decanoyl-[acp] + Malonyl-[acyl-carrier protein] => 3-Oxododecanoyl-[acp]. Decanoyl-[acp] + Malonyl-[acyl-carrier protein] <=> 3-Oxododecanoyl-[acp] + CO2 + Acyl-carrier protein (R04963, EC 2.3.1.179). Catalysed by 3-oxoacyl-[acyl-carrier-protein] synthase II: fabF.
Step 18: 3-Oxododecanoyl-[acp] <=> (3R)-3-Hydroxydodecanoyl-[acyl-carrier protein]. (3R)-3-Hydroxydodecanoyl-[acyl-carrier protein] + NADP+ <=> 3-Oxododecanoyl-[acp] + NADPH + H+ (R04964, EC 1.1.1.100). Catalysed by 3-oxoacyl-[acyl-carrier protein] reductase: EQM14_03080, EQM14_03095, fabG, EQM14_13700, EQM14_15420.
Step 19: (3R)-3-Hydroxydodecanoyl-[acyl-carrier protein] <=> trans-Dodec-2-enoyl-[acp]. (3R)-3-Hydroxydodecanoyl-[acyl-carrier protein] <=> trans-Dodec-2-enoyl-[acp] + H2O (R04965, EC 4.2.1.59). Catalysed by 3-hydroxyacyl-[acyl-carrier-protein] dehydratase: EQM14_05965, EQM14_09990.
Step 20: trans-Dodec-2-enoyl-[acp] <=> Dodecanoyl-[acyl-carrier protein]. Dodecanoyl-[acyl-carrier protein] + NAD+ <=> trans-Dodec-2-enoyl-[acp] + NADH + H+ (R04724, EC 1.3.1.9). Catalysed by enoyl-[acyl-carrier protein] reductase II: EQM14_05935.
Step 21: Dodecanoyl-[acyl-carrier protein] + Malonyl-[acyl-carrier protein] => 3-Oxotetradecanoyl-[acp]. Dodecanoyl-[acyl-carrier protein] + Malonyl-[acyl-carrier protein] <=> 3-Oxotetradecanoyl-[acp] + CO2 + Acyl-carrier protein (R04726, EC 2.3.1.179). Catalysed by 3-oxoacyl-[acyl-carrier-protein] synthase II: fabF.
Step 22: 3-Oxotetradecanoyl-[acp] <=> (3R)-3-Hydroxytetradecanoyl-[acyl-carrier protein]. (3R)-3-Hydroxytetradecanoyl-[acyl-carrier protein] + NADP+ <=> 3-Oxotetradecanoyl-[acp] + NADPH + H+ (R04566, EC 1.1.1.100). Catalysed by 3-oxoacyl-[acyl-carrier protein] reductase: EQM14_03080, EQM14_03095, fabG, EQM14_13700, EQM14_15420.
Step 23: (3R)-3-Hydroxytetradecanoyl-[acyl-carrier protein] <=> trans-Tetradec-2-enoyl-[acp]. (3R)-3-Hydroxytetradecanoyl-[acyl-carrier protein] <=> trans-Tetradec-2-enoyl-[acp] + H2O (R04568, EC 4.2.1.59). Catalysed by 3-hydroxyacyl-[acyl-carrier-protein] dehydratase: EQM14_05965, EQM14_09990.
Step 24: trans-Tetradec-2-enoyl-[acp] <=> Tetradecanoyl-[acp]. Tetradecanoyl-[acp] + NAD+ <=> trans-Tetradec-2-enoyl-[acp] + NADH + H+ (R04966, EC 1.3.1.9). Catalysed by enoyl-[acyl-carrier protein] reductase II: EQM14_05935.
Step 25: Tetradecanoyl-[acp] + Malonyl-[acyl-carrier protein] => 3-Oxohexadecanoyl-[acp]. Tetradecanoyl-[acp] + Malonyl-[acyl-carrier protein] <=> 3-Oxohexadecanoyl-[acp] + CO2 + Acyl-carrier protein (R04968, EC 2.3.1.179). Catalysed by 3-oxoacyl-[acyl-carrier-protein] synthase II: fabF.
Step 26: 3-Oxohexadecanoyl-[acp] <=> (3R)-3-Hydroxypalmitoyl-[acyl-carrier protein]. (3R)-3-Hydroxypalmitoyl-[acyl-carrier protein] + NADP+ <=> 3-Oxohexadecanoyl-[acp] + NADPH + H+ (R04543, EC 1.1.1.100). Catalysed by 3-oxoacyl-[acyl-carrier protein] reductase: EQM14_03080, EQM14_03095, fabG, EQM14_13700, EQM14_15420.
Step 27: (3R)-3-Hydroxypalmitoyl-[acyl-carrier protein] <=> trans-Hexadec-2-enoyl-[acp]. (3R)-3-Hydroxypalmitoyl-[acyl-carrier protein] <=> trans-Hexadec-2-enoyl-[acp] + H2O (R04544, EC 4.2.1.59). Catalysed by 3-hydroxyacyl-[acyl-carrier-protein] dehydratase: EQM14_05965, EQM14_09990.
Step 28: trans-Hexadec-2-enoyl-[acp] <=> Hexadecanoyl-[acp]. Hexadecanoyl-[acp] + NAD+ <=> trans-Hexadec-2-enoyl-[acp] + NADH + H+ (R04969, EC 1.3.1.9). Catalysed by enoyl-[acyl-carrier protein] reductase II: EQM14_05935.

## Reaction sequence 2 (genes listed for only part of it)
Step 1: Acetyl-CoA <=> Malonyl-CoA. ATP + Acetyl-CoA + HCO3- <=> ADP + Orthophosphate + Malonyl-CoA (R00742, EC 6.4.1.2). Catalysed by acetyl-CoA carboxylase, biotin carboxylase subunit: accC (EQM14_05970); acetyl-CoA carboxylase carboxyl transferase subunit alpha: EQM14_05980; acetyl-CoA carboxylase carboxyl transferase subunit beta: EQM14_05975; acetyl-CoA carboxylase biotin carboxyl carrier protein: accB (EQM14_05960).
Step 2: Malonyl-CoA => Malonyl-[acyl-carrier protein]. Malonyl-CoA + Acyl-carrier protein <=> CoA + Malonyl-[acyl-carrier protein] (R01626, EC 2.3.1.39). Catalysed by [acyl-carrier-protein] S-malonyltransferase: EQM14_05940.
Step 3: From the substrate of step 1: Acetyl-CoA => Acetyl-[acyl-carrier protein]. Reaction R01624.
Step 4: Acetyl-[acyl-carrier protein] + Malonyl-[acyl-carrier protein] => Acetoacetyl-[acp]. Reaction R04355 (fabF), as in step 1 of reaction sequence 1.
Alternative to steps 3-4: Acetyl-CoA + Malonyl-[acyl-carrier protein] => Acetoacetyl-[acp]. Acetyl-CoA + Malonyl-[acyl-carrier protein] <=> Acetoacetyl-[acp] + CoA + CO2 (R10707, EC 2.3.1.180). Catalysed by 3-oxoacyl-[acyl-carrier-protein] synthase III: EQM14_05925.

## Further reactions
Acyl-[acyl-carrier protein] + Malonyl-[acyl-carrier protein] => 3-Oxoacyl-[acyl-carrier protein]. Acyl-[acyl-carrier protein] + Malonyl-[acyl-carrier protein] <=> 3-Oxoacyl-[acyl-carrier protein] + CO2 + Acyl-carrier protein (R02768, EC 2.3.1.179). Catalysed by 3-oxoacyl-[acyl-carrier-protein] synthase II: fabF.
3-Oxoacyl-[acyl-carrier protein] <=> (3R)-3-Hydroxyacyl-[acyl-carrier protein]. (3R)-3-Hydroxyacyl-[acyl-carrier protein] + NADP+ <=> 3-Oxoacyl-[acyl-carrier protein] + NADPH + H+ (R02767, EC 1.1.1.100). Catalysed by 3-oxoacyl-[acyl-carrier protein] reductase: EQM14_03080, EQM14_03095, fabG, EQM14_13700, EQM14_15420.
(3R)-3-Hydroxyacyl-[acyl-carrier protein] <=> trans-2,3-Dehydroacyl-[acyl-carrier protein]. (3R)-3-Hydroxyacyl-[acyl-carrier protein] <=> trans-2,3-Dehydroacyl-[acyl-carrier protein] + H2O (R10208, EC 4.2.1.59). Catalysed by 3-hydroxyacyl-[acyl-carrier-protein] dehydratase: EQM14_05965, EQM14_09990.
trans-2,3-Dehydroacyl-[acyl-carrier protein] <=> Acyl-[acyl-carrier protein]. Acyl-[acyl-carrier protein] + NAD+ <=> trans-2,3-Dehydroacyl-[acyl-carrier protein] + NADH + H+ (R01403, EC 1.3.1.9). Catalysed by enoyl-[acyl-carrier protein] reductase II: EQM14_05935.
Hexadecanoyl-[acp] + Malonyl-[acyl-carrier protein] => 3-Oxostearoyl-[acp]. Hexadecanoyl-[acp] + Malonyl-[acyl-carrier protein] <=> 3-Oxostearoyl-[acp] + Acyl-carrier protein + CO2 (R07762, EC 2.3.1.179). Catalysed by 3-oxoacyl-[acyl-carrier-protein] synthase II: fabF.
3-Oxostearoyl-[acp] <=> (3R)-3-Hydroxyoctadecanoyl-[acyl-carrier protein]. 3-Oxostearoyl-[acp] + NADPH + H+ <=> (3R)-3-Hydroxyoctadecanoyl-[acyl-carrier protein] + NADP+ (R07763, EC 1.1.1.100). Catalysed by 3-oxoacyl-[acyl-carrier protein] reductase: EQM14_03080, EQM14_03095, fabG, EQM14_13700, EQM14_15420.
(3R)-3-Hydroxyoctadecanoyl-[acyl-carrier protein] <=> (2E)-Octadecenoyl-[acp]. (3R)-3-Hydroxyoctadecanoyl-[acyl-carrier protein] <=> (2E)-Octadecenoyl-[acp] + H2O (R07764, EC 2.3.1.-, 4.2.1.-). Catalysed by 3-hydroxyacyl-[acyl-carrier-protein] dehydratase: EQM14_05965, EQM14_09990.
(2E)-Octadecenoyl-[acp] <=> Octadecanoyl-[acyl-carrier protein]. (2E)-Octadecenoyl-[acp] + NADH + H+ <=> Octadecanoyl-[acyl-carrier protein] + NAD+ (R07765, EC 1.3.1.9). Catalysed by enoyl-[acyl-carrier protein] reductase II: EQM14_05935.

Name of this pathway: Fatty acid biosynthesis - Caproiciproducens sp. NJN-50
KEGG pathway capr00061
Class: Metabolism > Lipid metabolism

## Modules complete in this genome
Fatty acid biosynthesis, initiation (M00082)
Fatty acid biosynthesis, elongation (M00083)
